Organism: Dianthus caryophyllus
Source: CarnationCyc enzyme list, placed on PMN pathways by enzyme name (computationally predicted pathway/genome database)

Reactions in order:
1. ATP + L-methionine + H2O => S-adenosyl-L-methionine + phosphate + diphosphate (EC 2.5.1.6)
   enzyme: methionine adenosyltransferase, encoded by DCA1816, DCA1817, DCA21827
2. S-adenosyl-L-methionine => 3 H+ + L-nicotianamine + 3 S-methyl-5'-thioadenosine (EC 2.5.1.43)
   enzyme: nicotianamine synthase, encoded by DCA21885
3. L-nicotianamine + 2-oxoglutarate <=> L-glutamate + 3''-deamino-3''-oxonicotianamine (EC 2.6.1.80)
   no enzyme is linked to this step in the database
4. 3''-deamino-3''-oxonicotianamine + NAD(P)H + H+ => 2'-deoxymugineate + NAD(P)+ (EC 1.1.1.285)
   no enzyme is linked to this step in the database

Genes (4): DCA1816, DCA1817, DCA21827, DCA21885

Pathway name: 2'-deoxymugineic acid phytosiderophore biosynthesis

Identifier: PWY-5912
Synonyms: DMA biosynthesis; Fe acquisition; iron acquisition; strategy II Fe-acquisition
Pathway class: Siderophore and Metallophore Biosynthesis
Linked pathways: 2'-deoxymugineate -> iron reduction and absorption -> Fe(III)-phytosiderophore transport -> hydroxylated mugineic acid phytosiderophore biosynthesis
Expected taxonomic range: Poaceae
Expected taxonomic range: Poaceae
References: PMID 16926158, 18034312, 15781441, 17951455, 11346963

Summary (from the reference record of this pathway):
Higher plants display different mechanisms of iron absorption the dicots and non-grass monocots extrude both protons and reducing substances from the roots and increase ferric reductases activity in the root plasma membrane in response to Fe deficiency referred to as Strategy I or iron reduction and absorption. The graminaceous monocots or Strategy II plants solubilize Fe by secreting phytosiderophores or mugineate's as seen in Fe(III)-phytosiderophore transport. The uptake is said to be facilitated by a putative transporter for the phytosiderophore-ferric Fe(III)-PS complex without a reduction process. The secreted mugineate's solubilize Fe3+ in the rhizosphere and is reabsorbed as Fe(III)-MA complex into the root plasma membrane [PMID 15781441]. Among the grasses rice is the least efficient in Fe uptake and is prone to Fe deficiency. A mutant isolated with a defective nicotianamine transferase 1 NAAT enzyme exhibited higher Fe accumulation, it is shown that the interruption of MA biosynthesis increases the plant's potential to trigger latent Fe-accumulation systems in rice [PMID 17951455]. NAS and NAATactivities have to increase for a corresponding increase in the secretion of MA's in Fe-deficient plants. Metabolic engineering of these enzymes in Fe-deficient crops is a desired goal in agricultural biotechnology. Hordeum vulgare is resistant to Fe deficiency and most of the genes and corresponding enzymes of mugineate biosynthetic pathway have been isolated and characterized [PMID 11346963]. All these enzymes are expressed in roots of Fe-deficient plants.
